Glycerophospholipid metabolism in Lysinibacter cavernae

Class: Membrane lipid metabolism. Proteins placed by automatic annotation (unreviewed entries).

Member: glycerol-3-phosphate dehydrogenase [NAD(P)(+)] (EC 1.1.1.94); glycerol-3-phosphate dehydrogenase (NAD(+)) (EC 1.1.1.8). Genes: gpsA (FHX76_000245, A0A7X5QYT7)
  sn-glycerol 3-phosphate + NAD(+) = dihydroxyacetone phosphate + NADH + H(+) [RHEA:11092]
  sn-glycerol 3-phosphate + NADP(+) = dihydroxyacetone phosphate + NADPH + H(+) [RHEA:11096]
